Organism: Pseudomonas graminis. Proteins placed by automatic annotation (unreviewed entries).

Member: 3-hydroxyisobutyrate dehydrogenase (EC 1.1.1.31). Genes: FX982_02331 (A0A6M8MK55)
  3-hydroxy-2-methylpropanoate + NAD(+) = 2-methyl-3-oxopropanoate + NADH + H(+) [RHEA:17681]

Pathway: L-valine degradation (amino-acid degradation) in Pseudomonas graminis.
